Pathway: Other types of O-glycan biosynthesis - Platalea leucorodia (Eurasian spoonbill)
KEGG pathway plec00514
Organism: Platalea leucorodia (Eurasian spoonbill) (Eukaryotes > Animals > Birds > Pelecaniformes)
Derived from the reference map by orthology, which does not show that the pathway is active here.
Only part of this genome's gene assignments is listed here.
Class: Metabolism > Glycan biosynthesis and metabolism

[Reactions]
* UDP-D-galactose + Tn antigen <=> UDP + Thomsen-Friedenreich antigen (R05908, EC 2.4.1.122). Catalysed by glycoprotein-N-acetylgalactosamine 3-beta-galactosyltransferase: C1GALT1 (309595877), LOC309600187 (309600187).
* UDP-N-acetyl-D-glucosamine + G13052 <=> UDP + G13053 (R09296, EC 2.4.1.222). Catalysed by fringe: MFNG (309589282), LFNG (309590859), RFNG (309597462).
* CMP-N-acetylneuraminate + G13054 <=> CMP + G05914 (R09297, EC 2.4.3.6). Catalysed by N-acetyllactosaminide alpha-2,3-sialyltransferase (sialyltransferase 6): ST3GAL3 (309590375).
* UDP-D-galactose + G13053 <=> UDP + G13054 (R09299, EC 2.4.1.-). Catalysed by beta-1,4-galactosyltransferase 1: B4GALT1 (309602983).
